Glycerophospholipid metabolism in Neomesorhizobium albiziae

Class: Membrane lipid metabolism. Proteins placed by automatic annotation (unreviewed entries).

Member: glycerol-3-phosphate dehydrogenase [NAD(P)(+)] (EC 1.1.1.94); glycerol-3-phosphate dehydrogenase (NAD(+)) (EC 1.1.1.8). Genes: gpsA (SAMN04488498_10467, A0A1I3Y0J6)
  sn-glycerol 3-phosphate + NAD(+) = dihydroxyacetone phosphate + NADH + H(+) [RHEA:11092]
  sn-glycerol 3-phosphate + NADP(+) = dihydroxyacetone phosphate + NADPH + H(+) [RHEA:11096]
